POLR3G: predicted functional interactions
Reactome functional interaction network. Organism: Homo sapiens.

- POLR3G has a predicted functional interaction (classifier score) with POLR3GL (0.91).